Cholesterol biosynthesis in Acromyrmex charruanus

Class: Steroid biosynthesis. Proteins placed by automatic annotation (unreviewed entries).

Member: diphosphomevalonate decarboxylase (EC 4.1.1.33). Genes: Mvd (G6Z76_0000363, A0A836F9W2)
  (R)-5-diphosphomevalonate + ATP = isopentenyl diphosphate + ADP + CO2 + phosphate [RHEA:23732]
